Protein modification > targeting peptide maturation > mitochondrion > MPP mitochondrial signal peptidase heterodimer
Oryza sativa Japonica Group, MapMan bin assignment (MapMan store resource 541)

Identifier: 18.11.2.2
Parent bin: Protein modification > targeting peptide maturation > mitochondrion
Child terms with annotated genes: Protein modification > targeting peptide maturation > mitochondrion > MPP mitochondrial signal peptidase heterodimer > subunit alpha (4); Protein modification > targeting peptide maturation > mitochondrion > MPP mitochondrial signal peptidase heterodimer > subunit beta (2)

Protein modification > targeting peptide maturation > mitochondrion > MPP mitochondrial signal peptidase heterodimer > subunit alpha (4):
- LOC4324473 (mitochondrial-processing peptidase subunit alpha)
- LOC4327198 (mitochondrial-processing peptidase subunit alpha)
- LOC4327300 (mitochondrial-processing peptidase subunit alpha)
- LOC4339368 (mitochondrial-processing peptidase subunit alpha)

Protein modification > targeting peptide maturation > mitochondrion > MPP mitochondrial signal peptidase heterodimer > subunit beta (2):
- LOC4332040 (probable mitochondrial-processing peptidase subunit beta, mitochondrial)
- LOC4325930 (probable mitochondrial-processing peptidase subunit beta, mitochondrial)
